# RNA processing > messenger ribonucleoparticle (mRNP) export > TREX/THO mRNP trafficking complex > regulatory mRNA export factor (SDE5)

Organism: Triticum aestivum
Source: MapMan bin assignment (PLAZA 5.0)

Genes assigned to this bin (6):
- LOC123054262 (putative nuclear RNA export factor SDE5)
- LOC123060758 (SMR domain-containing protein At5g58720)
- LOC123069315 (SMR domain-containing protein At5g58720)
- LOC123077837 (SMR domain-containing protein At5g58720)
- LOC123190156 (putative nuclear RNA export factor SDE5)
- TraesCS2B03G1111400

Identifier: 16.10.1.5
Parent bin: RNA processing > messenger ribonucleoparticle (mRNP) export > TREX/THO mRNP trafficking complex
